One subsystem of EMBL GEMs Paraburkholderia phymatum STM815, a genome-scale metabolic model of Paraburkholderia phymatum STM815: 6 reactions and 11 genes.
The model file names no subsystems; reactions are grouped by the subsystem or pathway that their identifiers have in BiGG, VMH, KEGG or MetaCyc, so a group may be only a fragment of its pathway.

- Flavin adenine dinucleotide reduced + Menaquinone 8 -> Flavin adenine dinucleotide oxidized + Menaquinol 8 in the cytosol. Menaquinone:FAD oxidoreductase, encoded by (WP_012402628.1 and WP_012405180.1 and WP_012405181.1) or (WP_012402628.1 and WP_012406766.1 and WP_012406767.1) or (WP_012405180.1 and WP_012405181.1 and WP_012405183.1).
- 2 Fe3+ [extracellular space] + Ubiquinol [cytosol] -> 2 Fe2+ [extracellular space] + 2 H+ [extracellular space] + Ubiquinone [cytosol]. Quinon:iron(III) oxidoreductase, no gene assigned.
- 2 H+ [cytosol] + H2 [cytosol] + Menaquinone 8 [cytosol] -> Menaquinol 8 [cytosol] + 2 H+ [extracellular space]. Hydrogenase (menaquinone8: 2 protons), encoded by WP_012406416.1 and WP_012406417.1 and WP_012406418.1.
- Flavin adenine dinucleotide reduced + 2 Nicotinamide adenine dinucleotide + Ferredoxin (reduced form 4:2) <-> Flavin adenine dinucleotide oxidized + 2 Nicotinamide adenine dinucleotide - reduced + Ferredoxin (oxidized form 4:2) in the cytosol. NAD:FAD oxidoreductase, encoded by (WP_012405180.1 and WP_012405181.1) or (WP_012406766.1 and WP_012406767.1).
- 3 H+ [cytosol] + Nicotinamide adenine dinucleotide - reduced [cytosol] + Ubiquinone [cytosol] -> Nicotinamide adenine dinucleotide [cytosol] + 2 H+ [extracellular space] + Ubiquinol [cytosol]. NADH dehydrogenase, encoded by WP_012401392.1.
- Flavin adenine dinucleotide reduced + Ubiquinone -> Flavin adenine dinucleotide oxidized + Ubiquinol in the cytosol. Succinate dehydrogenase cytochrome b, encoded by WP_012405184.1.

Genes: WP_012402628.1, WP_012405180.1, WP_012405181.1, WP_012406766.1, WP_012406767.1, WP_012405183.1, WP_012406416.1, WP_012406417.1, WP_012406418.1, WP_012401392.1, WP_012405184.1

Subsystem: Energy Metabolism